# Pyrimidine metabolism - Rhizorhabdus dicambivorans
KEGG pathway rdi00240
Organism: Rhizorhabdus dicambivorans (Prokaryotes > Bacteria > Alphaproteobacteria > Rhizorhabdus)
Genes are placed on KEGG's reference pathway by orthology. The organism may not use every step.
Class: Metabolism > Nucleotide metabolism

## Pyrimidine deoxyribonucleotide biosynthesis, UDP => dTTP (module M00938, complete in this genome)
1. UDP => dUDP. dUDP + Thioredoxin disulfide + H2O <=> Thioredoxin + UDP (R02018, EC 1.17.4.1). Catalysed by ribonucleoside-diphosphate reductase alpha chain: CMV14_20420; ribonucleoside-diphosphate reductase beta chain: CMV14_20430.
2. dUDP <=> dUTP. ATP + dUDP <=> ADP + dUTP (R02331, EC 2.7.4.6). Catalysed by nucleoside-diphosphate kinase: CMV14_11165.
3. dUTP => dUMP. dUTP + H2O <=> dUMP + Diphosphate (R02100, EC 3.6.1.23). Catalysed by dUTP diphosphatase: CMV14_10995.
4. dUMP => dTMP. dUMP + 5,10-Methylenetetrahydrofolate <=> Dihydrofolate + dTMP (R02101, EC 2.1.1.45). Catalysed by thymidylate synthase: thyA (CMV14_23115).
5. dTMP => dTDP. ATP + dTMP <=> ADP + dTDP (R02094, EC 2.7.4.9). Catalysed by dTMP kinase: tmk (CMV14_13360).
6. dTDP <=> dTTP. ATP + dTDP <=> ADP + dTTP (R02093, EC 2.7.4.6). Catalysed by nucleoside-diphosphate kinase: CMV14_11165.

## Pyrimidine ribonucleotide biosynthesis, UMP => UDP/UTP,CDP/CTP (module M00052, complete in this genome)
1. UMP <=> UDP. ATP + UMP <=> ADP + UDP (R00158, EC 2.7.4.22). Catalysed by uridylate kinase: CMV14_13445.
2. UDP <=> UTP. ATP + UDP <=> ADP + UTP (R00156, EC 2.7.4.6). Catalysed by nucleoside-diphosphate kinase: CMV14_11165.
3. UTP => CTP. ATP + UTP + Ammonia <=> ADP + Orthophosphate + CTP (R00571, EC 6.3.4.2). Catalysed by CTP synthase: CMV14_23315. Alternatively: ATP + UTP + L-Glutamine + H2O <=> ADP + Orthophosphate + CTP + L-Glutamate (R00573, EC 6.3.4.2). Catalysed by CTP synthase: CMV14_23315.
4. CTP <=> CDP. ATP + CDP <=> ADP + CTP (R00570, EC 2.7.4.6). Catalysed by nucleoside-diphosphate kinase: CMV14_11165.

## Deoxyribonucleotide biosynthesis, ADP/GDP/CDP/UDP => dATP/dGTP/dCTP/dUTP (module M00053, complete in this genome)
1. ADP => dADP. dADP + Thioredoxin disulfide + H2O <=> Thioredoxin + ADP (R02017, EC 1.17.4.1). Catalysed by ribonucleoside-diphosphate reductase alpha chain: CMV14_20420; ribonucleoside-diphosphate reductase beta chain: CMV14_20430.
2. dADP => dATP. ATP + dADP <=> ADP + dATP (R01137, EC 2.7.4.6). Catalysed by nucleoside-diphosphate kinase: CMV14_11165.
3. New starting compound: GDP => dGDP. dGDP + Thioredoxin disulfide + H2O <=> GDP + Thioredoxin (R02019, EC 1.17.4.1). Catalysed by ribonucleoside-diphosphate reductase alpha chain: CMV14_20420; ribonucleoside-diphosphate reductase beta chain: CMV14_20430.
4. dGDP => dGTP. ATP + dGDP <=> ADP + dGTP (R01857, EC 2.7.4.6). Catalysed by nucleoside-diphosphate kinase: CMV14_11165.
5. New starting compound: CDP => dCDP. dCDP + Thioredoxin disulfide + H2O <=> Thioredoxin + CDP (R02024, EC 1.17.4.1). Catalysed by ribonucleoside-diphosphate reductase alpha chain: CMV14_20420; ribonucleoside-diphosphate reductase beta chain: CMV14_20430.
6. dCDP <=> dCTP. ATP + dCDP <=> ADP + dCTP (R02326, EC 2.7.4.6). Catalysed by nucleoside-diphosphate kinase: CMV14_11165.
7. New starting compound: UDP => dUDP. Reaction R02018 (CMV14_20420, CMV14_20430), as in step 1 of module M00938.
8. dUDP <=> dUTP. Reaction R02331 (CMV14_11165), as in step 2 of module M00938.

## De novo pyrimidine biosynthesis, glutamine (+ PRPP) => UMP (module M00051, partly present)
1. L-Glutamine => Carbamoyl phosphate. 2 ATP + L-Glutamine + HCO3- + H2O <=> 2 ADP + Orthophosphate + L-Glutamate + Carbamoyl phosphate (R00575, EC 6.3.5.5). Catalysed by carbamoyl-phosphate synthase large subunit: CMV14_13555; carbamoyl-phosphate synthase small subunit: CMV14_13565.
2. Carbamoyl phosphate => N-Carbamoyl-L-aspartate. Carbamoyl phosphate + L-Aspartate <=> Orthophosphate + N-Carbamoyl-L-aspartate (R01397, EC 2.1.3.2). Catalysed by aspartate carbamoyltransferase catalytic subunit: pyrB (CMV14_11955).
3. N-Carbamoyl-L-aspartate <=> (S)-Dihydroorotate. (S)-Dihydroorotate + H2O <=> N-Carbamoyl-L-aspartate (R01993, EC 3.5.2.3). Catalysed by dihydroorotase: CMV14_01490, CMV14_11950.
4. (S)-Dihydroorotate <=> Orotate. (S)-Dihydroorotate + Quinone <=> Orotate + Hydroquinone (R01868, EC 1.3.5.2). Catalysed by dihydroorotate dehydrogenase: CMV14_02905.
5. Orotate + 5-Phospho-alpha-D-ribose 1-diphosphate <=> Orotidine 5'-phosphate. Orotidine 5'-phosphate + Diphosphate <=> Orotate + 5-Phospho-alpha-D-ribose 1-diphosphate (R01870, EC 2.4.2.10). Catalysed by orotate phosphoribosyltransferase: CMV14_21540.
6. Orotidine 5'-phosphate => UMP. Orotidine 5'-phosphate <=> UMP + CO2 (R00965, EC 4.1.1.23). Catalysed by orotidine-5'-phosphate decarboxylase: CMV14_06595.

## Further reactions
- Uracil => (Z)-3-Ureidoacrylate peracid. Uracil + Reduced FMN + Oxygen <=> (Z)-3-Ureidoacrylate peracid + FMN (R09936, EC 1.14.99.46). Catalysed by flavin reductase: CMV14_06700.
- 3-Oxopropanoate => 3-Hydroxypropanoate. 3-Hydroxypropanoate + NADP+ <=> 3-Oxopropanoate + NADPH + H+ (R09289, EC 1.1.1.-). Catalysed by 3-hydroxypropanoate dehydrogenase: CMV14_23460.
- UMP => Uridine. UMP + H2O <=> Uridine + Orthophosphate (R00963, EC 3.1.3.5). Catalysed by 5'/3'-nucleotidase: CMV14_14205.
- dUMP => dUDP. ATP + dUMP <=> ADP + dUDP (R02098, EC 2.7.4.9). Catalysed by dTMP kinase: tmk.
- dUMP => Deoxyuridine. dUMP + H2O <=> Deoxyuridine + Orthophosphate (R02102, EC 3.1.3.5). Catalysed by 5'/3'-nucleotidase: CMV14_14205.
- Deoxyuridine => dUMP. ATP + Deoxyuridine <=> ADP + dUMP (R02099, EC 2.7.1.21). Catalysed by thymidine kinase: CMV14_22940.
- Deoxyuridine <=> Uracil. Deoxyuridine + Orthophosphate <=> Uracil + 2-Deoxy-D-ribose 1-phosphate (R02484, EC 2.4.2.4). Catalysed by thymidine phosphorylase: CMV14_05085, CMV14_24275, CMV14_25255.
- dTMP => Thymidine. dTMP + H2O <=> Thymidine + Orthophosphate (R01569, EC 3.1.3.5). Catalysed by 5'/3'-nucleotidase: CMV14_14205.
- Thymidine => dTMP. ATP + Thymidine <=> ADP + dTMP (R01567, EC 2.7.1.21). Catalysed by thymidine kinase: CMV14_22940.
- Thymidine <=> Thymine + 2-Deoxy-D-ribose 1-phosphate. Thymidine + Orthophosphate <=> Thymine + 2-Deoxy-D-ribose 1-phosphate (R01570, EC 2.4.2.4). Catalysed by thymidine phosphorylase: CMV14_05085, CMV14_24275, CMV14_25255.
- dTTP => dTMP. dTTP + H2O <=> dTMP + Diphosphate (R11323, EC 3.6.1.9, 3.6.1.-). Catalysed by nucleoside triphosphate diphosphatase: CMV14_13910; nucleoside triphosphate pyrophosphatase: CMV14_01735, maf (CMV14_06710).
- UTP => UMP. UTP + H2O <=> UMP + Diphosphate (R00662, EC 3.6.1.9, 3.6.1.-). Catalysed by nucleoside triphosphate diphosphatase: CMV14_13910; nucleoside triphosphate pyrophosphatase: CMV14_01735, maf.
- CTP => CMP. CTP + H2O <=> CMP + Diphosphate (R00515, EC 3.6.1.9, 3.6.1.-). Catalysed by nucleoside triphosphate diphosphatase: CMV14_13910; nucleoside triphosphate pyrophosphatase: CMV14_01735, maf.
- CMP => Cytidine. CMP + H2O <=> Cytidine + Orthophosphate (R00511, EC 3.1.3.5). Catalysed by 5'/3'-nucleotidase: CMV14_14205.
- CMP <=> CDP. ATP + CMP <=> ADP + CDP (R00512, EC 2.7.4.25). Catalysed by CMP/dCMP kinase: CMV14_00135.
- dCMP => Deoxycytidine. dCMP + H2O <=> Deoxycytidine + Orthophosphate (R01664, EC 3.1.3.5). Catalysed by 5'/3'-nucleotidase: CMV14_14205.
- dCMP <=> dCDP. ATP + dCMP <=> ADP + dCDP (R01665, EC 2.7.4.25). Catalysed by CMP/dCMP kinase: CMV14_00135.
- 2'-Deoxy-5-hydroxymethylcytidine-5'-diphosphate => 2'-Deoxy-5-hydroxymethylcytidine-5'-triphosphate. 2'-Deoxy-5-hydroxymethylcytidine-5'-diphosphate + ATP <=> 2'-Deoxy-5-hydroxymethylcytidine-5'-triphosphate + ADP (R00139, EC 2.7.4.6). Catalysed by nucleoside-diphosphate kinase: CMV14_11165.
- Deoxycytidine => Deoxyuridine. Deoxycytidine + H2O <=> Deoxyuridine + Ammonia (R02485, EC 3.5.4.5). Catalysed by cytidine deaminase: CMV14_06465.
- dCTP => dUTP. dCTP + H2O <=> dUTP + Ammonia (R02325, EC 3.5.4.13). Catalysed by dCTP deaminase: CMV14_06460.
- Cytidine => Uridine. Cytidine + H2O <=> Uridine + Ammonia (R01878, EC 3.5.4.5). Catalysed by cytidine deaminase: CMV14_06465.
- 3'-UMP => Uridine. 3'-UMP + H2O <=> Uridine + Orthophosphate (R01877, EC 3.1.3.6). Catalysed by 5'/3'-nucleotidase: CMV14_14205.
- 3'-CMP => Cytidine. 3'-CMP + H2O <=> Cytidine + Orthophosphate (R02370, EC 3.1.3.6). Catalysed by 5'/3'-nucleotidase: CMV14_14205.

## Modules complete in this genome
- Pyrimidine ribonucleotide biosynthesis, UMP => UDP/UTP,CDP/CTP (M00052)
- Deoxyribonucleotide biosynthesis, ADP/GDP/CDP/UDP => dATP/dGTP/dCTP/dUTP (M00053)
- Pyrimidine deoxyribonucleotide biosynthesis, UDP => dTTP (M00938)
